Phospholipid metabolism in Tropicimonas sediminicola

Class: Lipid metabolism. Proteins placed by automatic annotation (unreviewed entries).

Member: acyl phosphate:glycerol-3-phosphate acyltransferase (EC 2.3.1.275). Genes: plsY (SAMN05421757_10185, A0A239C530)
  an acyl phosphate + sn-glycerol 3-phosphate = a 1-acyl-sn-glycero-3-phosphate + phosphate [RHEA:34075]
Member: phosphate acyltransferase (EC 2.3.1.274). Genes: plsX (SAMN05421757_103153, A0A239GYF4)
  a fatty acyl-[ACP] + phosphate = an acyl phosphate + holo-[ACP] [RHEA:42292]
